AGORA2 Acaryochloris marina MBIC11017: Histidine metabolism
Organism: Acaryochloris marina MBIC11017
11 reactions and 18 genes.

- ATP + 5-Phospho-alpha-D-ribose 1-diphosphate → Diphosphate + 1-(5-Phosphoribosyl)-ATP in the cytosol. ATP phosphoribosyltransferase (EC 2.4.2.17), encoded by Acaryochloris_marina_MBIC11017__.RAST.CDS.3994 or (unknown gene and Acaryochloris_marina_MBIC11017__.RAST.CDS.3993).
- Water + 1-(5-Phosphoribosyl)-ATP → proton + Diphosphate + 1-(5-Phosphoribosyl)-AMP in the cytosol. phosphoribosyl-ATP pyrophosphatase (EC 3.6.1.31), encoded by (Acaryochloris_marina_MBIC11017__.RAST.CDS.3051 or Acaryochloris_marina_MBIC11017__.RAST.CDS.2553) and Acaryochloris_marina_MBIC11017__.RAST.CDS.2553.
- Water + 1-(5-Phosphoribosyl)-AMP → 1-(5-Phosphoribosyl)-5-[(5-phosphoribosylamino)methylideneamino]imidazole-4-carboxamide in the cytosol. phosphoribosyl-AMP cyclohydrolase (EC 3.5.4.19), encoded by (Acaryochloris_marina_MBIC11017__.RAST.CDS.2553 or Acaryochloris_marina_MBIC11017__.RAST.CDS.3051) and Acaryochloris_marina_MBIC11017__.RAST.CDS.2553.
- 1-(5-Phosphoribosyl)-5-[(5-phosphoribosylamino)methylideneamino]imidazole-4-carboxamide ⇌ 5-[(5-phospho-1-deoxyribulos-1-ylamino)methylideneamino]-1-(5-phosphoribosyl)imidazole-4-carboxamide in the cytosol. 1-(5-phosphoribosyl)-5-[(5-phosphoribosylamino)methylideneamino)imidazole-4-carboxamide isomerase (EC 5.3.1.16), encoded by Acaryochloris_marina_MBIC11017__.RAST.CDS.1490.
- L-glutamine + 5-[(5-phospho-1-deoxyribulos-1-ylamino)methylideneamino]-1-(5-phosphoribosyl)imidazole-4-carboxamide → 5-Amino-1-(5-Phospho-D-ribosyl)imidazole-4-carboxamide + D-erythro-1-(Imidazol-4-yl)glycerol 3-phosphate + L-glutamate + proton in the cytosol. Imidazole-glycerol-3-phosphate synthase (EC 2.4.2.-), encoded by Acaryochloris_marina_MBIC11017__.RAST.CDS.5794 and Acaryochloris_marina_MBIC11017__.RAST.CDS.2029.
- 2-Oxoglutarate + L-Histidinol phosphate ⇌ L-glutamate + 3-(Imidazol-4-yl)-2-oxopropyl phosphate in the cytosol. Histidinol-phosphate aminotransferase (EC 2.6.1.9), encoded by Acaryochloris_marina_MBIC11017__.RAST.CDS.5739 and unknown gene.
- Water + L-Histidinol phosphate → L-Histidinol + hydrogenphosphate in the cytosol. histidinol-phosphatase (EC 3.1.3.15), encoded by (Acaryochloris_marina_MBIC11017__.RAST.CDS.568 or Acaryochloris_marina_MBIC11017__.RAST.CDS.3675 or Acaryochloris_marina_MBIC11017__.RAST.CDS.5940) or Acaryochloris_marina_MBIC11017__.RAST.CDS.8048.
- L-Histidinol + Nicotinamide adenine dinucleotide ⇌ proton + L-Histidinal + Nicotinamide adenine dinucleotide - reduced in the cytosol. L-histidinol:NAD+ oxidoreductase, encoded by Acaryochloris_marina_MBIC11017__.RAST.CDS.3591 or Acaryochloris_marina_MBIC11017__.RAST.CDS.2901.
- Water + L-Histidinal + Nicotinamide adenine dinucleotide → 2 proton + L-histidine + Nicotinamide adenine dinucleotide - reduced in the cytosol. L-histidinal:NAD+ oxidoreductase, encoded by Acaryochloris_marina_MBIC11017__.RAST.CDS.2901 or Acaryochloris_marina_MBIC11017__.RAST.CDS.3591.
- Water + imidazole-4-acetaldehyde + Nicotinamide adenine dinucleotide → 2 proton + imidazol-4-ylacetate + Nicotinamide adenine dinucleotide - reduced in the cytosol. Imidazole Acetaldeyde Dehydrogenase (EC 1.2.1.3), encoded by Acaryochloris_marina_MBIC11017__.RAST.CDS.1316 or Acaryochloris_marina_MBIC11017__.RAST.CDS.3108.
- Water + Indole-3-acetamide → indole-3-acetate + Ammonium in the cytosol. iad[c] amidohydrolase (EC 3.5.1.4), encoded by Acaryochloris_marina_MBIC11017__.RAST.CDS.7240 or Acaryochloris_marina_MBIC11017__.RAST.CDS.5991.